A KEGG organism pathway
Organism: Thermus brevis PS18
Derived from the reference map by orthology, which does not show that the pathway is active here.
Only part of this genome's gene assignments is listed here.

Reactions:
2-Oxoglutarate + Acetyl-CoA => (R)-2-Hydroxybutane-1,2,4-tricarboxylate. Acetyl-CoA + H2O + 2-Oxoglutarate <=> (R)-2-Hydroxybutane-1,2,4-tricarboxylate + CoA (R00271, EC 2.3.3.14). Catalysed by homocitrate synthase: lysS (KQ693_03535).
2-Oxoadipate <=> L-2-Aminoadipate. L-2-Aminoadipate + 2-Oxoglutarate <=> 2-Oxoadipate + L-Glutamate (R01939, EC 2.6.1.39). Catalysed by 2-aminoadipate transaminase: lysN (KQ693_05525).
LysW-gamma-L-alpha-aminoadipate => LysW-gamma-L-alpha-aminoadipyl 6-phosphate. LysW-gamma-L-alpha-aminoadipate + ATP <=> LysW-gamma-L-alpha-aminoadipyl 6-phosphate + ADP (R09776, EC 2.7.2.17). Catalysed by [amino group carrier protein]-L-2-aminoadipate/L-glutamate 6-kinase: KQ693_03580.
LysW-gamma-L-alpha-aminoadipyl 6-phosphate => LysW-gamma-L-alpha-aminoadipate 6-semialdehyde. LysW-gamma-L-alpha-aminoadipyl 6-phosphate + NADPH + H+ <=> LysW-gamma-L-alpha-aminoadipate 6-semialdehyde + NADP+ + Orthophosphate (R09777, EC 1.2.1.103). Catalysed by [amino group carrier protein]-6-phospho-L-2-aminoadipate/5-phospho-L-glutamate reductase: argC (KQ693_03575).

The pathway described above: Lysine biosynthesis - Thermus brevis PS18
KEGG pathway tbf00300
Class: Metabolism > Amino acid metabolism
